Lipid metabolism > lipid degradation > fatty acid degradation > glyoxylate cycle > aconitase
Chara braunii, MapMan bin assignment (PLAZA 5.0)

Identifier: 5.7.3.6.2
Parent bin: Lipid metabolism > lipid degradation > fatty acid degradation > glyoxylate cycle

Genes assigned to this bin (1):
- CBR_g776
